Organism: Spirodela polyrhiza
Source: MapMan bin assignment (PLAZA 5.0)

Genes assigned to this bin (1):
- Spipo8G0070600

MapMan bin: RNA processing > messenger ribonucleoparticle (mRNP) export > mRNP remodeling > ATP-dependent helicase (DBP5/LOS4)
Identifier: 16.10.3.1
Parent bin: RNA processing > messenger ribonucleoparticle (mRNP) export > mRNP remodeling
